A KEGG organism pathway
Organism: Bdellovibrio sp. qaytius (Prokaryotes > Bacteria > Bdellovibrionota > Bdellovibrio)
The steps and any description are KEGG's general ones. This genome's genes are matched to them by orthology.

## Reactions
  L-Selenocysteine => L-Alanine + Hydrogen selenide. L-Selenocysteine + Reduced acceptor <=> Hydrogen selenide + L-Alanine + Acceptor (R03599, EC 4.4.1.16). Catalysed by cysteine desulfurase / selenocysteine lyase: CIK05_14970.
  Se-Methyl-L-selenocysteine => Methaneselenol. Se-Methyl-L-selenocysteine + H2O <=> Pyruvate + Ammonia + Methaneselenol (R09366, EC 4.4.1.1). Catalysed by cystathionine gamma-lyase: CIK05_15515.
  L-Selenocystathionine => Selenohomocysteine. L-Selenocystathionine + H2O <=> Selenohomocysteine + Ammonia + Pyruvate (R04941, EC 4.4.1.13). Catalysed by cysteine-S-conjugate beta-lyase: CIK05_00995.
  Selenohomocysteine => L-Selenomethionine. Selenohomocysteine + 5-Methyltetrahydropteroyltri-L-glutamate <=> L-Selenomethionine + Tetrahydropteroyltri-L-glutamate (R09365, EC 2.1.1.13). Catalysed by 5-methyltetrahydrofolate--homocysteine methyltransferase: CIK05_07200.
  L-Selenomethionine => Methaneselenol. L-Selenomethionine + H2O <=> Methaneselenol + Ammonia + 2-Oxobutanoate (R04770, EC 4.4.1.1). Catalysed by cystathionine gamma-lyase: CIK05_15515.
  L-Selenomethionine => Selenomethionyl-tRNA(Met). ATP + L-Selenomethionine + tRNA(Met) <=> AMP + Diphosphate + Selenomethionyl-tRNA(Met) (R04773, EC 6.1.1.10). Catalysed by methionyl-tRNA synthetase: metG (CIK05_07270), CIK05_08990.
  Selenite => Hydrogen selenide. Hydrogen selenide + 3 NADP+ + 3 H2O <=> Selenite + 3 NADPH + 5 H+ (R03596, EC 1.8.1.9). Catalysed by thioredoxin reductase (NADPH): trxB (CIK05_14490).
  Methylselenic acid => Methaneselenol. 2 NADPH + 2 H+ + Methylselenic acid <=> 2 NADP+ + 2 H2O + Methaneselenol (R09372, EC 1.8.1.9). Catalysed by thioredoxin reductase (NADPH): trxB.

Name of this pathway: Selenocompound metabolism - Bdellovibrio sp. qaytius
KEGG pathway bdq00450
Class: Metabolism > Metabolism of other amino acids
